Organism: Rhodothalassium salexigens DSM 2132. Proteins placed by automatic annotation (unreviewed entries).

Sub-pathway: phenylpyruvate from prephenate
Step 1 of 1: prephenate dehydratase (EC 4.2.1.51); chorismate mutase (EC 5.4.99.5). Genes: EV659_102373 (A0A4R2PQ94)
  prephenate + H(+) = 3-phenylpyruvate + CO2 + H2O [RHEA:21648]
  chorismate = prephenate [RHEA:13897]

Pathway: L-phenylalanine biosynthesis (amino-acid biosynthesis) in Rhodothalassium salexigens DSM 2132.
